Path2Models BMID000000142031: Biosynthesis of ansamycins
Organism: Mycobacterium canettii (strain CIPT 140010059)
1 reaction and 1 gene.
The model assigns no subsystems; reactions are grouped by the KEGG pathway of their KEGG reaction, so a group may be only a fragment of its pathway. Arrows are two-way because the pipeline did not curate directions.

1. sedoheptulose-7-phosphate:D-glyceraldehyde-3-phosphate glycolaldehydetransferase, EC 2.2.1.-, 2.2.1.1
   sedoheptulose 7-phosphate(2-) + 1-deoxy-1-imino-D-erythrose 4-phosphate ⇌ 3-amino-3-deoxy-D-fructose 6-phosphate + D-ribose 5-phosphate  (intracellular)
   Genes: tkt [MCAN_14651]
   KEGG R06590